UMP biosynthesis via de novo pathway in Ignavigranum ruoffiae

Class: Pyrimidine metabolism. Proteins placed by automatic annotation (unreviewed entries).

Sub-pathway: (S)-dihydroorotate from bicarbonate
Step 2 of 3: aspartate carbamoyltransferase (EC 2.1.3.2). Genes: pyrB (SAMN04488558_10835, A0A1H9F0X1)
  carbamoyl phosphate + L-aspartate = N-carbamoyl-L-aspartate + phosphate + H(+) [RHEA:20013]
Step 3 of 3: dihydroorotase (EC 3.5.2.3). Genes: pyrC (SAMN04488558_10836, A0A1H9F0T4)
  (S)-dihydroorotate + H2O = N-carbamoyl-L-aspartate + H(+) [RHEA:24296]

Sub-pathway: UMP from orotate
Step 1 of 2: orotate phosphoribosyltransferase (EC 2.4.2.10). Genes: pyrE (SAMN04488558_10513, A0A1H9D384)
  orotidine 5'-phosphate + diphosphate = orotate + 5-phospho-alpha-D-ribose 1-diphosphate [RHEA:10380]
Step 2 of 2: orotidine-5'-phosphate decarboxylase (EC 4.1.1.23). Genes: pyrF (SAMN04488558_10514, A0A1H9D3D1)
  orotidine 5'-phosphate + H(+) = UMP + CO2 [RHEA:11596]

Not placed at a step:
Member: dihydroorotate oxidase (fumarate) (EC 1.3.98.1). Genes: SAMN04488558_1167 (A0A1H9GPE9)
  (S)-dihydroorotate + fumarate = orotate + succinate [RHEA:30059]
